MapMan bin: Clade-specific metabolism > Brassicaceae > glucosinolate biosynthesis > methylthioalkylmalate isomerase heterodimer > small subunit
Species: Selaginella moellendorffii
Database: MapMan bin assignment (PLAZA 5.0)
Identifier: 30.1.1.3.2
Parent bin: Clade-specific metabolism > Brassicaceae > glucosinolate biosynthesis > methylthioalkylmalate isomerase heterodimer

Genes assigned to this bin (1):
- SMO274G0039
